IMP biosynthesis via de novo pathway in Leminorella richardii

Class: Purine metabolism. Proteins placed by automatic annotation (unreviewed entries).

Sub-pathway: IMP from 5-formamido-1-(5-phospho-D-ribosyl)imidazole-4-carboxamide
Step 1 of 1: IMP cyclohydrolase (EC 3.5.4.10); phosphoribosylaminoimidazolecarboxamide formyltransferase (EC 2.1.2.3). Genes: purH (NCTC12151_00421, A0A2X4U6V4)
  IMP + H2O = 5-formamido-1-(5-phospho-D-ribosyl)imidazole-4-carboxamide [RHEA:18445]
  (6R)-10-formyltetrahydrofolate + 5-amino-1-(5-phospho-beta-D-ribosyl)imidazole-4-carboxamide = 5-formamido-1-(5-phospho-D-ribosyl)imidazole-4-carboxamide + (6S)-5,6,7,8-tetrahydrofolate [RHEA:22192]

Sub-pathway: N(1)-(5-phospho-D-ribosyl)glycinamide from 5-phospho-alpha-D-ribose 1-diphosphate
Step 1 of 2: amidophosphoribosyltransferase (EC 2.4.2.14). Genes: purF (NCTC12151_02320, A0A2X4UPJ6)
  5-phospho-beta-D-ribosylamine + L-glutamate + diphosphate = 5-phospho-alpha-D-ribose 1-diphosphate + L-glutamine + H2O [RHEA:14905]
Step 2 of 2: phosphoribosylamine--glycine ligase (EC 6.3.4.13). Genes: purD (NCTC12151_00420, A0A2X4X7C6)
  5-phospho-beta-D-ribosylamine + glycine + ATP = N(1)-(5-phospho-beta-D-ribosyl)glycinamide + ADP + phosphate + H(+) [RHEA:17453]

Sub-pathway: N(2)-formyl-N(1)-(5-phospho-D-ribosyl)glycinamide from N(1)-(5-phospho-D-ribosyl)glycinamide (10-formyl THF route)
Step 1 of 1: phosphoribosylglycinamide formyltransferase 1 (EC 2.1.2.2). Genes: purN (NCTC12151_00967, A0A2X4UB09)
  N(1)-(5-phospho-beta-D-ribosyl)glycinamide + (6R)-10-formyltetrahydrofolate = N(2)-formyl-N(1)-(5-phospho-beta-D-ribosyl)glycinamide + (6S)-5,6,7,8-tetrahydrofolate + H(+) [RHEA:15053]

Sub-pathway: 5-amino-1-(5-phospho-D-ribosyl)imidazole from N(2)-formyl-N(1)-(5-phospho-D-ribosyl)glycinamide
Step 1 of 2: phosphoribosylformylglycinamidine synthase (EC 6.3.5.3). Genes: purL (NCTC12151_00847, A0A2X4UPU9)
  N(2)-formyl-N(1)-(5-phospho-beta-D-ribosyl)glycinamide + L-glutamine + ATP + H2O = 2-formamido-N(1)-(5-O-phospho-beta-D-ribosyl)acetamidine + L-glutamate + ADP + phosphate + H(+) [RHEA:17129]
Step 2 of 2: phosphoribosylformylglycinamidine cyclo-ligase (EC 6.3.3.1). Genes: purM (NCTC12151_00968, A0A2X4UD69)
  2-formamido-N(1)-(5-O-phospho-beta-D-ribosyl)acetamidine + ATP = 5-amino-1-(5-phospho-beta-D-ribosyl)imidazole + ADP + phosphate + H(+) [RHEA:23032]

Sub-pathway: 5-amino-1-(5-phospho-D-ribosyl)imidazole-4-carboxylate from 5-amino-1-(5-phospho-D-ribosyl)imidazole (N5-CAIR route)
Step 2 of 2: 5-(carboxyamino)imidazole ribonucleotide mutase (EC 5.4.99.18). Genes: purE (NCTC12151_02295, A0A2X4V8T3)
  5-carboxyamino-1-(5-phospho-D-ribosyl)imidazole + H(+) = 5-amino-1-(5-phospho-D-ribosyl)imidazole-4-carboxylate [RHEA:13193]

Sub-pathway: 5-amino-1-(5-phospho-D-ribosyl)imidazole-4-carboxamide from 5-amino-1-(5-phospho-D-ribosyl)imidazole-4-carboxylate
Step 1 of 2: phosphoribosylaminoimidazolesuccinocarboxamide synthase (EC 6.3.2.6). Genes: purC (NCTC12151_00984, A0A2X4UBA0)
  5-amino-1-(5-phospho-D-ribosyl)imidazole-4-carboxylate + L-aspartate + ATP = (2S)-2-[5-amino-1-(5-phospho-beta-D-ribosyl)imidazole-4-carboxamido]succinate + ADP + phosphate + 2 H(+) [RHEA:22628]
Step 2 of 2: adenylosuccinate lyase (EC 4.3.2.2). Genes: purB (NCTC12151_01535, A0A2X4XJN1)
  N(6)-(1,2-dicarboxyethyl)-AMP = fumarate + AMP [RHEA:16853]
  (2S)-2-[5-amino-1-(5-phospho-beta-D-ribosyl)imidazole-4-carboxamido]succinate = 5-amino-1-(5-phospho-beta-D-ribosyl)imidazole-4-carboxamide + fumarate [RHEA:23920]

Sub-pathway: formate from 10-formyl-5,6,7,8-tetrahydrofolate
Step 1 of 1: formyltetrahydrofolate deformylase (EC 3.5.1.10). Genes: purU (NCTC12151_01465, A0A2X4UJ60)
  (6R)-10-formyltetrahydrofolate + H2O = (6S)-5,6,7,8-tetrahydrofolate + formate + H(+) [RHEA:19833]

Not placed at a step:
Other members. Genes: pcaB_1 (NCTC12151_01247, A0A2X4UJ17), pcaB_2 (NCTC12151_03316, A0A2X4UYN8)
